# Quorum sensing - Dyella stictolepturae 20L07
KEGG pathway dsg02024
Organism: Dyella stictolepturae 20L07 (Prokaryotes > Bacteria > other Gammaproteobacteria > Lysobacterales)
The steps and any description are KEGG's general ones. This genome's genes are matched to them by orthology.
Only part of this genome's gene assignments is listed here.
Class: Cellular Processes > Cellular community - prokaryotes

Genes:
secG (ACQZ29_06980): preprotein translocase subunit SecG [K03075]
